KAT2A: predicted functional interactions
Reactome functional interaction network. Organism: Homo sapiens.

- KAT2A has a predicted functional interaction (classifier score) with ACTL6A (0.89), AKT1 (0.89), BRD1 (0.88), BRD4 (0.92), BRPF1 (0.93), CDK2 (0.89), CDK4 (0.89), CDK6 (0.89), CDK8 (0.89), CEBPB (0.91), CHD1 (0.88), CTBP1 (0.89), CXXC1 (0.91), E2F1 (0.91), GATA2 (0.89), HDAC6 (0.91), HDGF (0.94), ING5 (0.90), KDM5A (0.88), KDM5C (0.88), KLF12 (0.89), KLF3 (0.89), KLF8 (0.89), MAPK14 (0.89), MED1 (0.94), MED12 (0.92), MED13 (0.91), MED14 (0.95), MED16 (0.94), MED17 (0.94), MED23 (0.91), MED24 (0.92), MSL3 (0.92), MYB (0.89), PBX1 (0.89), PCBP2 (0.91), POLR2A (0.89), RELA (0.91), SF3B3 (0.91), SIRT1 (0.89), SP7 (0.89), SRCAP (0.94), TAF1L (0.95), TAF2 (0.89), TAF3 (0.92), TAF5 (0.95), TAF6 (0.89), TP53BP1 (0.89), YEATS4 (0.92), ZNF692 (0.90).